Biotin metabolism - Leuconostoc gasicomitatum
KEGG pathway lgs00780
Organism: Leuconostoc gasicomitatum (Prokaryotes > Bacteria > Bacilli > Leuconostoc)
The steps and any description are KEGG's general ones. This genome's genes are matched to them by orthology.
Class: Metabolism > Metabolism of cofactors and vitamins

Biotin (vitamin H or vitamin B7) is the essential cofactor of biotin-dependent carboxylases, such as pyruvate carboxylase and acetyl-CoA carboxylase. Mammals cannot synthesize biotin, while in bacteria, fungi, and plants it is synthesized from pimelate thioester through different pathways. In E. coli and many organisms, pimelate thioester is derived from malonyl-ACP. The pathway starts with the methylation to malonyl-ACP methyl ester, followed by the fatty acid chain elongation cycle to form pimeloyl-ACP methyl ester, which is then demethylated to form pimeloyl-ACP. Pimeloyl-ACP is converted to biotin through the final four steps in the biotin bicyclic ring assembly, which are conserved among biotin-producing organisms. In B. subtilis, biotin is derived from pimeloyl-ACP formed by oxidative cleavage of long-chain acyl-ACPs. Some bacteria synthesize biotin from pimeloyl-CoA derived from pimelate. Biotin is covalently attached to biotin-dependent carboxylase by biotin protein ligase, also known as holocarboxylase synthase in mammals, to form an active holocarboxylase. After degradation of the biotinylated carboxylase into biocytin, it is further degraded by biotinidase to release free biotin, which is recycled in holocarboxylase synthesis. Biotin is catabolized by beta-oxidation of the valeric acid side chain or oxidation of sulfur in the heterocyclic ring.

Pimeloyl-ACP biosynthesis, BioC-BioH pathway, malonyl-ACP => pimeloyl-ACP (module M00572, partly present):
1. Malonyl-[acyl-carrier protein] => Malonyl-[acp] methyl ester. Reaction R09543. No gene is listed for this step.
2. Malonyl-[acp] methyl ester => 3-Ketoglutaryl-[acp] methyl ester. Malonyl-[acp] methyl ester + Malonyl-[acyl-carrier protein] <=> 3-Ketoglutaryl-[acp] methyl ester + CO2 + Acyl-carrier protein (R10115, EC 2.3.1.179). Catalysed by 3-oxoacyl-[acyl-carrier-protein] synthase II: fabF (LEGAS_1512).
3. 3-Ketoglutaryl-[acp] methyl ester => 3-Hydroxyglutaryl-[acp] methyl ester. 3-Ketoglutaryl-[acp] methyl ester + NADPH + H+ <=> 3-Hydroxyglutaryl-[acp] methyl ester + NADP+ (R10116, EC 1.1.1.100). Catalysed by 3-oxoacyl-[acyl-carrier protein] reductase: fabG2 (LEGAS_0462), LEGAS_1019, fabG1 (LEGAS_1513), LEGAS_1783.
4. 3-Hydroxyglutaryl-[acp] methyl ester => Enoylglutaryl-[acp] methyl ester. 3-Hydroxyglutaryl-[acp] methyl ester <=> Enoylglutaryl-[acp] methyl ester + H2O (R10117, EC 4.2.1.59). Catalysed by 3-hydroxyacyl-[acyl-carrier-protein] dehydratase: fabZ2 (LEGAS_1510), fabZ1 (LEGAS_1519).
5. Enoylglutaryl-[acp] methyl ester => Glutaryl-[acp] methyl ester. Reaction R10118. No gene is listed for this step.
6. Glutaryl-[acp] methyl ester => 3-Ketopimeloyl-[acp] methyl ester. Glutaryl-[acp] methyl ester + Malonyl-[acyl-carrier protein] <=> 3-Ketopimeloyl-[acp] methyl ester + CO2 + Acyl-carrier protein (R10119, EC 2.3.1.179). Catalysed by 3-oxoacyl-[acyl-carrier-protein] synthase II: fabF.
7. 3-Ketopimeloyl-[acp] methyl ester => 3-Hydroxypimeloyl-[acp] methyl ester. 3-Ketopimeloyl-[acp] methyl ester + NADPH + H+ <=> 3-Hydroxypimeloyl-[acp] methyl ester + NADP+ (R10120, EC 1.1.1.100). Catalysed by 3-oxoacyl-[acyl-carrier protein] reductase: fabG2, LEGAS_1019, fabG1, LEGAS_1783.
8. 3-Hydroxypimeloyl-[acp] methyl ester => Enoylpimeloyl-[acp] methyl ester. 3-Hydroxypimeloyl-[acp] methyl ester <=> Enoylpimeloyl-[acp] methyl ester + H2O (R10121, EC 4.2.1.59). Catalysed by 3-hydroxyacyl-[acyl-carrier-protein] dehydratase: fabZ2, fabZ1.
9. Enoylpimeloyl-[acp] methyl ester => Pimeloyl-[acyl-carrier protein] methyl ester. Reaction R10122. No gene is listed for this step.
10. Pimeloyl-[acyl-carrier protein] methyl ester => Pimeloyl-[acyl-carrier protein]. Reaction R09725. No gene is listed for this step.

Further reactions:
Biotin => Biotinyl-5'-AMP. ATP + Biotin <=> Diphosphate + Biotinyl-5'-AMP (R01074, EC 6.3.4.15). Catalysed by BirA family transcriptional regulator, biotin operon repressor / biotin---[acetyl-CoA-carboxylase] ligase: birA (LEGAS_0232).
Biotinyl-5'-AMP => Holo-[carboxylase]. Biotinyl-5'-AMP + Apo-[carboxylase] <=> AMP + Holo-[carboxylase] (R05145, EC 6.3.4.15). Catalysed by BirA family transcriptional regulator, biotin operon repressor / biotin---[acetyl-CoA-carboxylase] ligase: birA.

Compounds on the reference map, across all species:
L-Lysine; Urea; Biotin; 7,8-Diaminononanoate; Pimeloyl-CoA; 8-Amino-7-oxononanoate; Malonyl-[acyl-carrier protein]; Biotinyl-CoA; Dethiobiotin; Pimelate; Biocytin; Biotinyl-5'-AMP; Holo-[carboxylase]; Malonyl-[acp] methyl ester; Pimeloyl-[acyl-carrier protein]; Pimeloyl-[acyl-carrier protein] methyl ester; 3-Ketoglutaryl-[acp] methyl ester; 3-Hydroxyglutaryl-[acp] methyl ester; Enoylglutaryl-[acp] methyl ester; Glutaryl-[acp] methyl ester; 3-Ketopimeloyl-[acp] methyl ester; 3-Hydroxypimeloyl-[acp] methyl ester; Enoylpimeloyl-[acp] methyl ester; Bisnorbiotin; Tetranorbiotin; Biotin sulfoxide; Biotin sulfone; Long-chain acyl-[acyl-carrier protein]
